# RNA processing > RNA 3'-end processing > snRNA maturation > DSP snRNA processing complex > component DSP1

Organism: Calamus simplicifolius
Source: MapMan bin assignment (PLAZA 5.0)

Genes assigned to this bin (2):
- CALSI_Maker00030169
- CALSI_Maker00024159

Identifier: 16.3.2.1.1
Parent bin: RNA processing > RNA 3'-end processing > snRNA maturation > DSP snRNA processing complex
